Organism: Citrus unshiu. Proteins placed by automatic annotation (unreviewed entries).

Member: tRNA carboxymethyluridine synthase (EC 2.3.1.311). Genes: CUMW_130930 (A0A2H5PF74)
  uridine(34) in tRNA + acetyl-CoA + S-adenosyl-L-methionine + H2O = 5-(carboxymethyl)uridine(34) in tRNA + 5'-deoxyadenosine + L-methionine + CoA + 2 H(+) [RHEA:61020]
Other members. Genes: CUMW_277710 (A0A2H5N4S1), CUMW_151190 (A0A2H5PMY6), CUMW_262750 (A0A2H5QUG0)

Pathway: 5-methoxycarbonylmethyl-2-thiouridine-tRNA biosynthesis (trna modification) in Citrus unshiu.
